Taurine and hypotaurine metabolism in unclassified Oscillibacter (metagenomic species pangenome msp_1062)
Subsystem of Gut microbiome atlas model msp_1062, a genome-scale metabolic model of unclassified Oscillibacter (metagenomic species pangenome msp_1062). It holds 3 reactions.
The model file names no subsystems; reactions are grouped by the subsystem or pathway that their identifiers have in BiGG, VMH, KEGG or MetaCyc, so a group may be only a fragment of its pathway.

- Phosphate + Acetyl-CoA + H+ <-> CoA + Acetylphosphate in the cytosol. Acetyl-CoA:orthophosphate acetyltransferase (EC 2.3.1.8), no gene assigned.
- ADP + Acetylphosphate -> ATP + Acetate + H+ in the cytosol. ATP:acetate phosphotransferase (EC 2.7.2.1, 2.7.2.15), no gene assigned.
- H2O + NAD + 3-Sulfinoalanine -> NADH + H+ + L-Cysteate in the cytosol. rxn01758, no gene assigned.